Lipoteichoic acid biosynthesis in Levilactobacillus bambusae

Class: Cell wall biogenesis. Proteins placed by automatic annotation (unreviewed entries).

Member: D-alanine--[D-alanyl-carrier protein] ligase (EC 6.2.1.54). Genes: dltA (DCM90_00785, A0A2V1N0K1)
  holo-[D-alanyl-carrier protein] + D-alanine + ATP = D-alanyl-[D-alanyl-carrier protein] + AMP + diphosphate [RHEA:55132]
Other members. Genes: dltD (DCM90_00800, A0A2V1N0I8), dltB (DCM90_00790, A0A2V1N3W6), dltC (DCM90_00795, A0A2V1N403)
